One subsystem of EMBL GEMs Pustulibacterium marinum CGMCC 1 12333, a genome-scale metabolic model of Pustulibacterium marinum CGMCC 1 12333: 7 reactions and 7 genes.
The model file names no subsystems; reactions are grouped by the subsystem or pathway that their identifiers have in BiGG, VMH, KEGG or MetaCyc, so a group may be only a fragment of its pathway.

reaction | equation | compartment | EC | gene rule | PMID
Acetyl CoA C acyltransferase  decanoyl CoA | Acetyl-CoA + Decanoyl CoA <-> 3-Oxododecanoyl-CoA + Coenzyme A | cytosol | 2.3.1.16 | WP_093025755.1 | -
Acetyl CoA C acyltransferase  dodecanoyl CoA | Acetyl-CoA + Dodecanoyl CoA n C120CoA <-> 3-Oxotetradecanoyl-CoA + Coenzyme A | cytosol | - | WP_093025755.1 | -
Acyl CoA dehydrogenase  2 methylbutnoyl CoA | O2 + 2 2-Methylbutanoyl-CoA -> 2 H2O + 2 Trans-2-Methylbut-2-enoyl-CoA | cytosol | 1.3.99.2 | WP_093025668.1 or WP_093025754.1 | -
Acyl CoA dehydrogenase  decanoyl CoA | Nicotinamide adenine dinucleotide + Decanoyl CoA <-> Trans-Dec-2-enoyl-CoA + H+ + Nicotinamide adenine dinucleotide - reduced | cytosol | 1.1.1, 1.3.99.3 | WP_093022846.1 or WP_093025668.1 | -
Acyl CoA dehydrogenase  dodecanoyl CoA | Nicotinamide adenine dinucleotide + Dodecanoyl CoA n C120CoA <-> H+ + Nicotinamide adenine dinucleotide - reduced + Trans Dodec 2 enoyl CoA | cytosol | - | WP_093022846.1 or WP_093025668.1 | -
3 hydroxyacyl CoA dehydrogenase | Nicotinamide adenine dinucleotide + 3-Hydroxy-2-methylpropanoate -> H+ + Nicotinamide adenine dinucleotide - reduced + S Methylmalonate semialdehyde | cytosol | - | WP_093025757.1 | -
B-ketoacyl synthetase (n-C14:0) | Acetyl-CoA + 17 H+ + 6 Malonyl-CoA + 12 Nicotinamide adenine dinucleotide phosphate - reduced -> 6 CO2 + 7 Coenzyme A + 5 H2O + 12 Nicotinamide adenine dinucleotide phosphate + Tetradecanoate (n-C14:0) | cytosol | 2.3.1.41 | WP_093021182.1 and WP_093022897.1 | -

Subsystem: Lipids